A KEGG organism pathway
Organism: Dromaius novaehollandiae (emu) (Eukaryotes > Animals > Birds > Palaeognathae)
Genes are placed on KEGG's reference pathway by orthology. The organism may not use every step.

## Reaction sequence 1
(1) Pregnenolone => 17alpha-Hydroxypregnenolone. Pregnenolone + [Reduced NADPH---hemoprotein reductase] + Oxygen <=> 17alpha-Hydroxypregnenolone + [Oxidized NADPH---hemoprotein reductase] + H2O (R03783, EC 1.14.14.19). Catalysed by steroid 17alpha-monooxygenase / 17alpha-hydroxyprogesterone deacetylase: 112989287.
(2) 17alpha-Hydroxypregnenolone <=> 17alpha-Hydroxyprogesterone. 17alpha-Hydroxypregnenolone + NAD+ <=> 17alpha-Hydroxyprogesterone + NADH + H+ (R03327, EC 1.1.1.145, 5.3.3.1). Catalysed by 3beta-hydroxy-Delta5-steroid dehydrogenase / steroid Delta-isomerase: 112985919.
(3) 17alpha-Hydroxyprogesterone => 5alpha-Pregnan-17alpha-ol-3,20-dione. 5alpha-Pregnan-17alpha-ol-3,20-dione + NADP+ <=> 17alpha-Hydroxyprogesterone + NADPH + H+ (R13215, EC 1.3.1.22). Catalysed by 3-oxo-5-alpha-steroid 4-dehydrogenase 1: SRD5A1 (112987298).
(4) 5alpha-Pregnan-17alpha-ol-3,20-dione => 5alpha-Pregnane-3alpha,17alpha-diol-20-one. 5alpha-Pregnan-17alpha-ol-3,20-dione + NADH + H+ <=> 5alpha-Pregnane-3alpha,17alpha-diol-20-one + NAD+ (R13216, EC 1.1.1.239). Catalysed by 17beta-estradiol 17-dehydrogenase / all-trans-retinol dehydrogenase (NAD+) / 3alpha(17beta)-hydroxysteroid dehydrogenase (NAD+): HSD17B6 (112994731).
(5) 5alpha-Pregnane-3alpha,17alpha-diol-20-one => Androsterone. 5alpha-Pregnane-3alpha,17alpha-diol-20-one + [Reduced NADPH---hemoprotein reductase] + Oxygen <=> Androsterone + Acetate + [Oxidized NADPH---hemoprotein reductase] + H2O (R13218, EC 1.14.14.32). Catalysed by steroid 17alpha-monooxygenase / 17alpha-hydroxyprogesterone deacetylase: 112989287.
(6) Androsterone => Androstan-3alpha,17beta-diol. Androstan-3alpha,17beta-diol + NAD+ <=> Androsterone + NADH + H+ (R13039, EC 1.1.1.-). Catalysed by hydroxysteroid 17beta dehydrogenase 11: HSD17B11 (112984701). Alternatively: Androsterone + NADPH + H+ <=> Androstan-3alpha,17beta-diol + NADP+ (R13219, EC 1.1.1.64). Catalysed by testosterone 17beta-dehydrogenase (NADP+): HSD17B3 (112978782).
(7) Androstan-3alpha,17beta-diol <=> Dihydrotestosterone. Androstan-3alpha,17beta-diol + NAD+ <=> Dihydrotestosterone + NADH + H+ (R04330, EC 1.1.1.239, 1.1.1.-). Catalysed by 17beta-estradiol 17-dehydrogenase / all-trans-retinol dehydrogenase (NAD+) / 3alpha(17beta)-hydroxysteroid dehydrogenase (NAD+): HSD17B6; retinol dehydrogenase / 3alpha-hydroxysteroid dehydrogenase: DHRS9 (112979602).

## Reaction sequence 2
(1) Cholesterol => 20alpha-Hydroxycholesterol. Cholesterol + Oxygen + 2 H+ + 2 Reduced adrenal ferredoxin <=> 20alpha-Hydroxycholesterol + H2O + 2 Oxidized adrenal ferredoxin (R01454, EC 1.14.15.6). Catalysed by cholesterol monooxygenase (side-chain-cleaving): 112992459.
(2) 20alpha-Hydroxycholesterol => 20alpha,22beta-Dihydroxycholesterol. 20alpha-Hydroxycholesterol + Oxygen + 2 Reduced adrenal ferredoxin + 2 H+ <=> 20alpha,22beta-Dihydroxycholesterol + H2O + 2 Oxidized adrenal ferredoxin (R04854, EC 1.14.15.6). Catalysed by cholesterol monooxygenase (side-chain-cleaving): 112992459.
(3) From the substrate of step 1: Cholesterol => 22(R)-Hydroxycholesterol. Cholesterol + Oxygen + 2 Reduced adrenal ferredoxin + 2 H+ <=> 22(R)-Hydroxycholesterol + H2O + 2 Oxidized adrenal ferredoxin (R02723, EC 1.14.15.6). Catalysed by cholesterol monooxygenase (side-chain-cleaving): 112992459.
(4) 22(R)-Hydroxycholesterol => 20alpha,22beta-Dihydroxycholesterol. 22(R)-Hydroxycholesterol + Oxygen + 2 Reduced adrenal ferredoxin + 2 H+ <=> 20alpha,22beta-Dihydroxycholesterol + H2O + 2 Oxidized adrenal ferredoxin (R04855, EC 1.14.15.6). Catalysed by cholesterol monooxygenase (side-chain-cleaving): 112992459.
(5) 20alpha,22beta-Dihydroxycholesterol => Pregnenolone. 20alpha,22beta-Dihydroxycholesterol + Oxygen + 2 Reduced adrenal ferredoxin + 2 H+ <=> 4-Methylpentanal + Pregnenolone + 2 H2O + 2 Oxidized adrenal ferredoxin (R03933, EC 1.14.15.6). Catalysed by cholesterol monooxygenase (side-chain-cleaving): 112992459.
(6) Pregnenolone <=> Progesterone. Pregnenolone + NAD+ <=> Progesterone + NADH + H+ (R02216, EC 1.1.1.145, 5.3.3.1). Catalysed by 3beta-hydroxy-Delta5-steroid dehydrogenase / steroid Delta-isomerase: 112985919.

## Reaction sequence 3
(1) Pregnenolone => 17alpha-Hydroxypregnenolone. Reaction R03783 (112989287), as in step 1 of reaction sequence 1.
(2) 17alpha-Hydroxypregnenolone => Dehydroepiandrosterone. 17alpha-Hydroxypregnenolone + [Reduced NADPH---hemoprotein reductase] + Oxygen <=> Dehydroepiandrosterone + Acetate + [Oxidized NADPH---hemoprotein reductase] + H2O (R08517, EC 1.14.14.32). Catalysed by steroid 17alpha-monooxygenase / 17alpha-hydroxyprogesterone deacetylase: 112989287.
(3) Dehydroepiandrosterone => Androstenedione. Dehydroepiandrosterone + NAD+ <=> Androstenedione + NADH + H+ (R01837, EC 1.1.1.145, 5.3.3.1). Catalysed by 3beta-hydroxy-Delta5-steroid dehydrogenase / steroid Delta-isomerase: 112985919.
(4) Androstenedione => 19-Hydroxyandrost-4-ene-3,17-dione. Androstenedione + [Reduced NADPH---hemoprotein reductase] + Oxygen <=> 19-Hydroxyandrost-4-ene-3,17-dione + [Oxidized NADPH---hemoprotein reductase] + H2O (R01840, EC 1.14.14.14). Catalysed by aromatase: 112981439.
(5) 19-Hydroxyandrost-4-ene-3,17-dione => 19-Oxoandrost-4-ene-3,17-dione. 19-Hydroxyandrost-4-ene-3,17-dione + [Reduced NADPH---hemoprotein reductase] + Oxygen <=> 19-Oxoandrost-4-ene-3,17-dione + [Oxidized NADPH---hemoprotein reductase] + 2 H2O (R04759, EC 1.14.14.14). Catalysed by aromatase: 112981439.
(6) 19-Oxoandrost-4-ene-3,17-dione => Estrone. 19-Oxoandrost-4-ene-3,17-dione + Oxygen + [Reduced NADPH---hemoprotein reductase] <=> Estrone + Formate + [Oxidized NADPH---hemoprotein reductase] + H2O (R02351, EC 1.14.14.14). Catalysed by aromatase: 112981439.

## Reaction sequence 4
(1) Pregnenolone => 17alpha-Hydroxypregnenolone. Reaction R03783 (112989287), as in step 1 of reaction sequence 1.
(2) 17alpha-Hydroxypregnenolone => Dehydroepiandrosterone. Reaction R08517 (112989287), as in step 2 of reaction sequence 3.
(3) Dehydroepiandrosterone => Androstenedione. Reaction R01837 (112985919), as in step 3 of reaction sequence 3.
(4) Androstenedione <=> Testosterone. Testosterone + NAD+ <=> Androstenedione + NADH + H+ (R01836, EC 1.1.1.239). Catalysed by 17beta-estradiol 17-dehydrogenase / 3alpha(17beta)-hydroxysteroid dehydrogenase (NAD+): HSD17B2 (112978869); 17beta-estradiol 17-dehydrogenase / all-trans-retinol dehydrogenase (NAD+) / 3alpha(17beta)-hydroxysteroid dehydrogenase (NAD+): HSD17B6. Alternatively: Testosterone + NADP+ <=> Androstenedione + NADPH + H+ (R01838, EC 1.1.1.64). Catalysed by testosterone 17beta-dehydrogenase (NADP+): HSD17B3.
(5) Testosterone => Dihydrotestosterone. Dihydrotestosterone + NADP+ <=> Testosterone + NADPH + H+ (R02497, EC 1.3.1.22). Catalysed by 3-oxo-5-alpha-steroid 4-dehydrogenase 1: SRD5A1; 3-oxo-5-alpha-steroid 4-dehydrogenase 2: SRD5A2 (112984640); 3-oxo-5-alpha-steroid 4-dehydrogenase 3 / polyprenol reductase: SRD5A3 (112979429).

## Reaction sequence 5 (genes listed for only part of it)
(1) Progesterone => 17alpha-Hydroxyprogesterone. Progesterone + [Reduced NADPH---hemoprotein reductase] + Oxygen <=> 17alpha-Hydroxyprogesterone + [Oxidized NADPH---hemoprotein reductase] + H2O (R02211, EC 1.14.14.19). Catalysed by steroid 17alpha-monooxygenase / 17alpha-hydroxyprogesterone deacetylase: 112989287.
(2) 17alpha-Hydroxyprogesterone => 11-Deoxycortisol. 17alpha-Hydroxyprogesterone + [Reduced NADPH---hemoprotein reductase] + Oxygen <=> 11-Deoxycortisol + [Oxidized NADPH---hemoprotein reductase] + H2O (R03326, EC 1.14.14.16). Catalysed by steroid 21-monooxygenase: 112981956.
(3) 11-Deoxycortisol => Cortisol. Reaction R02843. No gene is listed for this step.
(4) Cortisol => Cortisone. Cortisol + NAD+ <=> Cortisone + NADH + H+ (R02834, EC 1.1.1.-). Catalysed by corticosteroid 11-beta-dehydrogenase isozyme 2: HSD11B2 (112985418). Alternatively: Cortisol + NADP+ <=> Cortisone + NADPH + H+ (R02836, EC 1.1.1.146). Catalysed by corticosteroid 11-beta-dehydrogenase isozyme 1: HSD11B1L (112988079), 112990180, 112990181, 112994593.

## Further reactions
- Progesterone => 11-Deoxycorticosterone. Progesterone + [Reduced NADPH---hemoprotein reductase] + Oxygen <=> 11-Deoxycorticosterone + [Oxidized NADPH---hemoprotein reductase] + H2O (R02213, EC 1.14.14.16). Catalysed by steroid 21-monooxygenase: 112981956.
- Pregnenolone => 21-Hydroxypregnenolone. Pregnenolone + [Reduced NADPH---hemoprotein reductase] + Oxygen <=> 21-Hydroxypregnenolone + [Oxidized NADPH---hemoprotein reductase] + H2O (R03784, EC 1.14.14.16). Catalysed by steroid 21-monooxygenase: 112981956.
- 21-Hydroxypregnenolone => 11-Deoxycorticosterone. 21-Hydroxypregnenolone + NAD+ <=> 11-Deoxycorticosterone + NADH + H+ (R04163, EC 1.1.1.145, 5.3.3.1). Catalysed by 3beta-hydroxy-Delta5-steroid dehydrogenase / steroid Delta-isomerase: 112985919.
- 11-Deoxycorticosterone => 5alpha-Dihydrodeoxycorticosterone. 11-Deoxycorticosterone + NADPH + H+ <=> 5alpha-Dihydrodeoxycorticosterone + NADP+ (R08954, EC 1.3.1.22). Catalysed by 3-oxo-5-alpha-steroid 4-dehydrogenase 1: SRD5A1; 3-oxo-5-alpha-steroid 4-dehydrogenase 2: SRD5A2; 3-oxo-5-alpha-steroid 4-dehydrogenase 3 / polyprenol reductase: SRD5A3.
- Pregnenolone => 3beta-Hydroxypregn-5-en-20-one sulfate. Pregnenolone + Sulfate <=> 3beta-Hydroxypregn-5-en-20-one sulfate + H2O (R08942, EC 3.1.6.2). Catalysed by steryl-sulfatase: STS (112989575).
- Pregnenolone => 7alpha-Hydroxypregnenolone. Pregnenolone + NADPH + H+ + Oxygen <=> 7alpha-Hydroxypregnenolone + NADP+ + H2O (R08943, EC 1.14.14.29). Catalysed by 25/26-hydroxycholesterol 7alpha-hydroxylase: 112986694.
- Pregnenolone => 3beta-Hydroxypregn-5-en-20-one sulfate. Pregnenolone + 3'-Phosphoadenylyl sulfate <=> 3beta-Hydroxypregn-5-en-20-one sulfate + Adenosine 3',5'-bisphosphate (R08978, EC 2.8.2.2). Catalysed by alcohol sulfotransferase: 112993757.
- 17alpha-Hydroxypregnenolone => 17alpha,21-Dihydroxypregnenolone. 17alpha-Hydroxypregnenolone + [Reduced NADPH---hemoprotein reductase] + Oxygen <=> 17alpha,21-Dihydroxypregnenolone + [Oxidized NADPH---hemoprotein reductase] + H2O (R04675, EC 1.14.14.16). Catalysed by steroid 21-monooxygenase: 112981956.
- 17alpha,21-Dihydroxypregnenolone => 11-Deoxycortisol. 11-Deoxycortisol + H+ + NADH <=> 17alpha,21-Dihydroxypregnenolone + NAD+ (R04849, EC 1.1.1.145, 5.3.3.1). Catalysed by 3beta-hydroxy-Delta5-steroid dehydrogenase / steroid Delta-isomerase: 112985919.
- 11beta,17alpha,21-Trihydroxypregnenolone => Cortisol. Cortisol + H+ + NADH <=> 11beta,17alpha,21-Trihydroxypregnenolone + NAD+ (R02840, EC 1.1.1.145, 5.3.3.1). Catalysed by 3beta-hydroxy-Delta5-steroid dehydrogenase / steroid Delta-isomerase: 112985919.
- Cortisol => Dihydrocortisol. Dihydrocortisol + NADP+ <=> Cortisol + NADPH + H+ (R02841, EC 1.3.1.3). Catalysed by 3-oxo-5-beta-steroid 4-dehydrogenase: AKR1D1 (112995034).
- 11beta-Hydroxyandrost-4-ene-3,17-dione => Adrenosterone. 11beta-Hydroxyandrost-4-ene-3,17-dione + NADP+ <=> Adrenosterone + NADPH + H+ (R04758, EC 1.1.1.146). Catalysed by corticosteroid 11-beta-dehydrogenase isozyme 1: HSD11B1L, 112990180, 112990181, 112994593.
- 11beta-Hydroxyandrost-4-ene-3,17-dione => 11beta,17beta-Dihydroxy-4-androsten-3-one. 11beta,17beta-Dihydroxy-4-androsten-3-one + NAD+ <=> 11beta-Hydroxyandrost-4-ene-3,17-dione + NADH + H+ (R08945, EC 1.1.1.62). Catalysed by 17beta-estradiol 17-dehydrogenase: HSD17B1 (112993852); 17beta-estradiol 17-dehydrogenase / very-long-chain 3-oxoacyl-CoA reductase: HSD17B12 (112979236); 17beta-estradiol 17-dehydrogenase / 3alpha(17beta)-hydroxysteroid dehydrogenase (NAD+): HSD17B2; 17beta-estradiol 17-dehydrogenase / all-trans-retinol dehydrogenase (NAD+) / 3alpha(17beta)-hydroxysteroid dehydrogenase (NAD+): HSD17B6; 17beta-estradiol 17-dehydrogenase / 3beta-hydroxysteroid 3-dehydrogenase: HSD17B7 (112997417).
- 11beta-Hydroxyandrost-4-ene-3,17-dione => 11beta,17beta-Dihydroxy-4-androsten-3-one. 11beta,17beta-Dihydroxy-4-androsten-3-one + NADP+ <=> 11beta-Hydroxyandrost-4-ene-3,17-dione + NADPH + H+ (R08980, EC 1.1.1.62). Catalysed by 17beta-estradiol 17-dehydrogenase: HSD17B1; 17beta-estradiol 17-dehydrogenase / very-long-chain 3-oxoacyl-CoA reductase: HSD17B12; 17beta-estradiol 17-dehydrogenase / 3alpha(17beta)-hydroxysteroid dehydrogenase (NAD+): HSD17B2; 17beta-estradiol 17-dehydrogenase / all-trans-retinol dehydrogenase (NAD+) / 3alpha(17beta)-hydroxysteroid dehydrogenase (NAD+): HSD17B6; 17beta-estradiol 17-dehydrogenase / 3beta-hydroxysteroid 3-dehydrogenase: HSD17B7.
- 21-Deoxycortisol => Cortisol. 21-Deoxycortisol + [Reduced NADPH---hemoprotein reductase] + Oxygen <=> Cortisol + [Oxidized NADPH---hemoprotein reductase] + H2O (R02838, EC 1.14.14.16). Catalysed by steroid 21-monooxygenase: 112981956.
- 21-Deoxycortisol => 11beta-Hydroxyandrost-4-ene-3,17-dione. 21-Deoxycortisol + [Reduced NADPH---hemoprotein reductase] + Oxygen <=> 11beta-Hydroxyandrost-4-ene-3,17-dione + Acetate + [Oxidized NADPH---hemoprotein reductase] + H2O (R13460, EC 1.14.14.32). Catalysed by steroid 17alpha-monooxygenase / 17alpha-hydroxyprogesterone deacetylase: 112989287.
- 17alpha-Hydroxyprogesterone => Androstenedione. 17alpha-Hydroxyprogesterone + [Reduced NADPH---hemoprotein reductase] + Oxygen <=> Androstenedione + Acetate + [Oxidized NADPH---hemoprotein reductase] + H2O (R08518, EC 1.14.14.32). Catalysed by steroid 17alpha-monooxygenase / 17alpha-hydroxyprogesterone deacetylase: 112989287.
- Androstenedione => 5beta-Androstane-3,17-dione. 5beta-Androstane-3,17-dione + NADP+ <=> H+ + NADPH + Androstenedione (R01835, EC 1.3.1.3). Catalysed by 3-oxo-5-beta-steroid 4-dehydrogenase: AKR1D1.
- Etiocholanolone => Etiocholan-3alpha-ol-17-one 3-glucuronide. Etiocholanolone + UDP-glucuronate <=> Etiocholan-3alpha-ol-17-one 3-glucuronide + UDP (R04352, EC 2.4.1.17). Catalysed by glucuronosyltransferase: 112986625, 112988238, 112988239.
- Androstenedione => 5alpha-Androstane-3,17-dione. 5alpha-Androstane-3,17-dione + NADP+ <=> Androstenedione + NADPH + H+ (R10242, EC 1.3.1.22). Catalysed by 3-oxo-5-alpha-steroid 4-dehydrogenase 1: SRD5A1; 3-oxo-5-alpha-steroid 4-dehydrogenase 2: SRD5A2; 3-oxo-5-alpha-steroid 4-dehydrogenase 3 / polyprenol reductase: SRD5A3.
- 5alpha-Androstane-3,17-dione => Androsterone. Androsterone + NAD+ <=> 5alpha-Androstane-3,17-dione + NADH + H+ (R02476, EC 1.1.1.239, 1.1.1.-). Catalysed by 17beta-estradiol 17-dehydrogenase / all-trans-retinol dehydrogenase (NAD+) / 3alpha(17beta)-hydroxysteroid dehydrogenase (NAD+): HSD17B6; retinol dehydrogenase / 3alpha-hydroxysteroid dehydrogenase: DHRS9.
- Androsterone => Androsterone glucuronide. Androsterone + UDP-glucuronate <=> Androsterone glucuronide + UDP (R02478, EC 2.4.1.17). Catalysed by glucuronosyltransferase: 112986625, 112988238, 112988239.
- 5alpha-Androstane-3,17-dione => Dihydrotestosterone. 5alpha-Androstane-3,17-dione + NADPH + H+ <=> Dihydrotestosterone + NADP+ (R13220, EC 1.1.1.64). Catalysed by testosterone 17beta-dehydrogenase (NADP+): HSD17B3.
- Cholesterol => Cholesterol sulfate. Cholesterol + Sulfate <=> Cholesterol sulfate + H2O (R08941, EC 3.1.6.2). Catalysed by steryl-sulfatase: STS.
- Cholesterol => Cholesterol sulfate. Cholesterol + 3'-Phosphoadenylyl sulfate <=> Cholesterol sulfate + Adenosine 3',5'-bisphosphate (R08977, EC 2.8.2.2). Catalysed by alcohol sulfotransferase: 112993757.
- 20alpha-Hydroxycholesterol => 17alpha,20alpha-Dihydroxycholesterol. 20alpha-Hydroxycholesterol + [Reduced NADPH---hemoprotein reductase] + Oxygen <=> 17alpha,20alpha-Dihydroxycholesterol + [Oxidized NADPH---hemoprotein reductase] + H2O (R04853, EC 1.14.14.19). Catalysed by steroid 17alpha-monooxygenase / 17alpha-hydroxyprogesterone deacetylase: 112989287.
- 17alpha,20alpha-Dihydroxycholesterol => 4-Methylpentanal + 17alpha-Hydroxypregnenolone. 17alpha,20alpha-Dihydroxycholesterol + 2 Oxygen + 4 H+ + 4 Reduced adrenal ferredoxin <=> 17alpha-Hydroxypregnenolone + 4-Methylpentanal + 3 H2O + 4 Oxidized adrenal ferredoxin (R04676, EC 1.14.15.6). Catalysed by cholesterol monooxygenase (side-chain-cleaving): 112992459.
- Progesterone => 5alpha-Pregnane-3,20-dione. 5alpha-Pregnane-3,20-dione + NADP+ <=> Progesterone + NADPH + H+ (R02208, EC 1.3.1.22). Catalysed by 3-oxo-5-alpha-steroid 4-dehydrogenase 1: SRD5A1; 3-oxo-5-alpha-steroid 4-dehydrogenase 2: SRD5A2; 3-oxo-5-alpha-steroid 4-dehydrogenase 3 / polyprenol reductase: SRD5A3.
- Allopregnanolone => 5alpha-Pregnane-3alpha,17alpha-diol-20-one. Allopregnanolone + [Reduced NADPH---hemoprotein reductase] + Oxygen <=> 5alpha-Pregnane-3alpha,17alpha-diol-20-one + [Oxidized NADPH---hemoprotein reductase] + H2O (R13213, EC 1.14.14.19). Catalysed by steroid 17alpha-monooxygenase / 17alpha-hydroxyprogesterone deacetylase: 112989287.
- 5alpha-Pregnane-3,20-dione => 5alpha-Pregnan-17alpha-ol-3,20-dione. 5alpha-Pregnane-3,20-dione + [Reduced NADPH---hemoprotein reductase] + Oxygen <=> 5alpha-Pregnan-17alpha-ol-3,20-dione + [Oxidized NADPH---hemoprotein reductase] + H2O (R13212, EC 1.14.14.19). Catalysed by steroid 17alpha-monooxygenase / 17alpha-hydroxyprogesterone deacetylase: 112989287.
- Progesterone <=> 5beta-Pregnane-3,20-dione. 5beta-Pregnane-3,20-dione + Acceptor <=> Progesterone + Reduced acceptor (R02215, EC 1.3.99.6). Catalysed by 3-oxo-5-beta-steroid 4-dehydrogenase: AKR1D1.
- 11beta-Hydroxyprogesterone => Corticosterone. 11beta-Hydroxyprogesterone + [Reduced NADPH---hemoprotein reductase] + Oxygen <=> Corticosterone + [Oxidized NADPH---hemoprotein reductase] + H2O (R03849, EC 1.14.14.16). Catalysed by steroid 21-monooxygenase: 112981956.
- Corticosterone => 11-Dehydrocorticosterone. Corticosterone + NAD+ <=> 11-Dehydrocorticosterone + NADH + H+ (R03847, EC 1.1.1.-). Catalysed by corticosteroid 11-beta-dehydrogenase isozyme 2: HSD11B2.
- Corticosterone => 11-Dehydrocorticosterone. Corticosterone + NADP+ <=> 11-Dehydrocorticosterone + NADPH + H+ (R03848, EC 1.1.1.146). Catalysed by corticosteroid 11-beta-dehydrogenase isozyme 1: HSD11B1L, 112990180, 112990181, 112994593.
- 11beta-Hydroxyprogesterone => 21-Deoxycortisol. 21-Deoxycortisol + [Oxidized NADPH---hemoprotein reductase] + H2O <=> 11beta-Hydroxyprogesterone + [Reduced NADPH---hemoprotein reductase] + Oxygen (R04852, EC 1.14.14.19). Catalysed by steroid 17alpha-monooxygenase / 17alpha-hydroxyprogesterone deacetylase: 112989287.
- Progesterone => 5beta-Pregnane-3,20-dione. Progesterone + NADPH + H+ <=> 5beta-Pregnane-3,20-dione + NADP+ (R02219, EC 1.3.1.3). Catalysed by 3-oxo-5-beta-steroid 4-dehydrogenase: AKR1D1.
- Dehydroepiandrosterone => Dehydroepiandrosterone sulfate. 3'-Phosphoadenylyl sulfate + Dehydroepiandrosterone <=> Adenosine 3',5'-bisphosphate + Dehydroepiandrosterone sulfate (R03405, EC 2.8.2.2). Catalysed by alcohol sulfotransferase: 112993757.
- Dehydroepiandrosterone sulfate => Dehydroepiandrosterone. Dehydroepiandrosterone sulfate + H2O <=> Dehydroepiandrosterone + Sulfate (R03404, EC 3.1.6.2). Catalysed by steryl-sulfatase: STS.
- Androstenediol => Testosterone. Testosterone + H+ + NADH <=> Androstenediol + NAD+ (R02499, EC 1.1.1.145, 5.3.3.1). Catalysed by 3beta-hydroxy-Delta5-steroid dehydrogenase / steroid Delta-isomerase: 112985919.
- Testosterone => 5beta-Dihydrotestosterone. 5beta-Dihydrotestosterone + NADP+ <=> Testosterone + NADPH + H+ (R02498, EC 1.3.1.3). Catalysed by 3-oxo-5-beta-steroid 4-dehydrogenase: AKR1D1.
- Testosterone => 19-Hydroxytestosterone. Testosterone + [Reduced NADPH---hemoprotein reductase] + Oxygen <=> 19-Hydroxytestosterone + [Oxidized NADPH---hemoprotein reductase] + H2O (R02501, EC 1.14.14.14). Catalysed by aromatase: 112981439.
- 19-Hydroxytestosterone => 19-Oxotestosterone. 19-Hydroxytestosterone + [Reduced NADPH---hemoprotein reductase] + Oxygen <=> 19-Oxotestosterone + [Oxidized NADPH---hemoprotein reductase] + 2 H2O (R04761, EC 1.14.14.14). Catalysed by aromatase: 112981439.
- 19-Oxotestosterone => Estradiol-17beta. 19-Oxotestosterone + Oxygen + [Reduced NADPH---hemoprotein reductase] <=> Estradiol-17beta + Formate + [Oxidized NADPH---hemoprotein reductase] + H2O (R03087, EC 1.14.14.14). Catalysed by aromatase: 112981439.
- Estradiol-17beta <=> Estrone. Estradiol-17beta + NAD+ <=> Estrone + NADH + H+ (R02352, EC 1.1.1.62). Catalysed by 17beta-estradiol 17-dehydrogenase: HSD17B1; 17beta-estradiol 17-dehydrogenase / very-long-chain 3-oxoacyl-CoA reductase: HSD17B12; 17beta-estradiol 17-dehydrogenase / 3alpha(17beta)-hydroxysteroid dehydrogenase (NAD+): HSD17B2; 17beta-estradiol 17-dehydrogenase / all-trans-retinol dehydrogenase (NAD+) / 3alpha(17beta)-hydroxysteroid dehydrogenase (NAD+): HSD17B6; 17beta-estradiol 17-dehydrogenase / 3beta-hydroxysteroid 3-dehydrogenase: HSD17B7.
- 2-Hydroxyestrone => 2-Methoxyestrone. 2-Hydroxyestrone + S-Adenosyl-L-methionine <=> 2-Methoxyestrone + S-Adenosyl-L-homocysteine (R04762, EC 2.1.1.6). Catalysed by catechol O-methyltransferase: COMT (112987138), 112993984.
- 2-Methoxyestrone => 2-Methoxyestrone 3-glucuronide. 2-Methoxyestrone + UDP-glucuronate <=> 2-Methoxyestrone 3-glucuronide + UDP (R04353, EC 2.4.1.17). Catalysed by glucuronosyltransferase: 112986625, 112988238, 112988239.
- Estrone => 16alpha-Hydroxyestrone. Estrone + H+ + Oxygen + NADPH <=> 16alpha-Hydroxyestrone + NADP+ + H2O (R02356, EC 1.14.14.1). Catalysed by cytochrome P450 family 3 subfamily A: 112992903, 112992936.
- Estrone => Estrone glucuronide. Estrone + UDP-glucuronate <=> Estrone glucuronide + UDP (R02358, EC 2.4.1.17). Catalysed by glucuronosyltransferase: 112986625, 112988238, 112988239.
- Estradiol-17beta <=> Estrone. Estradiol-17beta + NADP+ <=> Estrone + NADPH + H+ (R02353, EC 1.1.1.62). Catalysed by 17beta-estradiol 17-dehydrogenase: HSD17B1; 17beta-estradiol 17-dehydrogenase / very-long-chain 3-oxoacyl-CoA reductase: HSD17B12; 17beta-estradiol 17-dehydrogenase / 3alpha(17beta)-hydroxysteroid dehydrogenase (NAD+): HSD17B2; 17beta-estradiol 17-dehydrogenase / all-trans-retinol dehydrogenase (NAD+) / 3alpha(17beta)-hydroxysteroid dehydrogenase (NAD+): HSD17B6; 17beta-estradiol 17-dehydrogenase / 3beta-hydroxysteroid 3-dehydrogenase: HSD17B7.
- Estradiol-17beta => 2-Hydroxyestradiol. Estradiol-17beta + H+ + Oxygen + NADH <=> 2-Hydroxyestradiol + NAD+ + H2O (R03088, EC 1.14.14.1). Catalysed by cytochrome P450 family 1 subfamily B1: 112984647.
- 2-Hydroxyestradiol => 2-Methoxy-17beta-estradiol. 2-Hydroxyestradiol + S-Adenosyl-L-methionine <=> 2-Methoxy-17beta-estradiol + S-Adenosyl-L-homocysteine (R04764, EC 2.1.1.6). Catalysed by catechol O-methyltransferase: COMT, 112993984.
- 2-Methoxy-17beta-estradiol => 2-Methoxy-estradiol-17beta 3-glucuronide. 2-Methoxy-17beta-estradiol + UDP-glucuronate <=> 2-Methoxy-estradiol-17beta 3-glucuronide + UDP (R04354, EC 2.4.1.17). Catalysed by glucuronosyltransferase: 112986625, 112988238, 112988239.
- Estriol <=> 16alpha-Hydroxyestrone. Estriol + NAD+ <=> 16alpha-Hydroxyestrone + NADH + H+ (R04681, EC 1.1.1.62). Catalysed by 17beta-estradiol 17-dehydrogenase: HSD17B1; 17beta-estradiol 17-dehydrogenase / very-long-chain 3-oxoacyl-CoA reductase: HSD17B12; 17beta-estradiol 17-dehydrogenase / 3alpha(17beta)-hydroxysteroid dehydrogenase (NAD+): HSD17B2; 17beta-estradiol 17-dehydrogenase / all-trans-retinol dehydrogenase (NAD+) / 3alpha(17beta)-hydroxysteroid dehydrogenase (NAD+): HSD17B6; 17beta-estradiol 17-dehydrogenase / 3beta-hydroxysteroid 3-dehydrogenase: HSD17B7.
- Estriol <=> 16alpha-Hydroxyestrone. Estriol + NADP+ <=> 16alpha-Hydroxyestrone + NADPH + H+ (R04682, EC 1.1.1.62). Catalysed by 17beta-estradiol 17-dehydrogenase: HSD17B1; 17beta-estradiol 17-dehydrogenase / very-long-chain 3-oxoacyl-CoA reductase: HSD17B12; 17beta-estradiol 17-dehydrogenase / 3alpha(17beta)-hydroxysteroid dehydrogenase (NAD+): HSD17B2; 17beta-estradiol 17-dehydrogenase / all-trans-retinol dehydrogenase (NAD+) / 3alpha(17beta)-hydroxysteroid dehydrogenase (NAD+): HSD17B6; 17beta-estradiol 17-dehydrogenase / 3beta-hydroxysteroid 3-dehydrogenase: HSD17B7.
- Estriol => 16-Glucuronide-estriol. UDP-glucuronate + Estriol <=> UDP + 16-Glucuronide-estriol (R04683, EC 2.4.1.17). Catalysed by glucuronosyltransferase: 112986625, 112988238, 112988239.
- Estradiol-17beta => 2-Hydroxyestradiol. Estradiol-17beta + H+ + Oxygen + NADPH <=> 2-Hydroxyestradiol + NADP+ + H2O (R03090, EC 1.14.14.1). Catalysed by cytochrome P450 family 1 subfamily B1: 112984647.
- Estradiol-17beta => Estradiol-17beta 3-glucuronide. Estradiol-17beta + UDP-glucuronate <=> Estradiol-17beta 3-glucuronide + UDP (R03091, EC 2.4.1.17). Catalysed by glucuronosyltransferase: 112986625, 112988238, 112988239.
- Testosterone => Testosterone glucuronide. Testosterone + UDP-glucuronate <=> Testosterone glucuronide + UDP (R02502, EC 2.4.1.17). Catalysed by glucuronosyltransferase: 112986625, 112988238, 112988239.
- Dehydroepiandrosterone <=> 16alpha-Hydroxydehydroepiandrosterone. Dehydroepiandrosterone + H+ + Oxygen + NADPH <=> 16alpha-Hydroxydehydroepiandrosterone + NADP+ + H2O (R03408, EC 1.14.14.1). Catalysed by cytochrome P450 family 2 subfamily C: 112980237, 112995565; cytochrome P450 family 2 subfamily D: 112984474; cytochrome P450 family 3 subfamily A: 112992903, 112992936.
- 16alpha-Hydroxydehydroepiandrosterone => 16alpha-Hydroxyandrost-4-ene-3,17-dione. 16alpha-Hydroxyandrost-4-ene-3,17-dione + H+ + NADH <=> 16alpha-Hydroxydehydroepiandrosterone + NAD+ (R04678, EC 1.1.1.145, 5.3.3.1). Catalysed by 3beta-hydroxy-Delta5-steroid dehydrogenase / steroid Delta-isomerase: 112985919.
- Dehydroepiandrosterone => 7alpha-Hydroxydehydroepiandrosterone. Dehydroepiandrosterone + Oxygen + [Reduced NADPH---hemoprotein reductase] <=> 7alpha-Hydroxydehydroepiandrosterone + [Oxidized NADPH---hemoprotein reductase] + H2O (R08961, EC 1.14.14.23). Catalysed by cholesterol 7alpha-monooxygenase: 112984488.
- Aldosterone => 11beta,21-Dihydroxy-3,20-oxo-5beta-pregnan-18-al. 11beta,21-Dihydroxy-3,20-oxo-5beta-pregnan-18-al + NADP+ <=> Aldosterone + NADPH + H+ (R03713, EC 1.3.1.3). Catalysed by 3-oxo-5-beta-steroid 4-dehydrogenase: AKR1D1.
- Cortisone => 17alpha,21-Dihydroxy-5beta-pregnane-3,11,20-trione. 17alpha,21-Dihydroxy-5beta-pregnane-3,11,20-trione + NADP+ <=> Cortisone + NADPH + H+ (R02893, EC 1.3.1.3). Catalysed by 3-oxo-5-beta-steroid 4-dehydrogenase: AKR1D1.
- Tetrahydrocorticosterone => 3alpha,21-Dihydroxy-5beta-pregnane-11,20-dione. Tetrahydrocorticosterone + NADP+ <=> 3alpha,21-Dihydroxy-5beta-pregnane-11,20-dione + NADPH + H+ (R04840, EC 1.1.1.146). Catalysed by corticosteroid 11-beta-dehydrogenase isozyme 1: HSD11B1L, 112990180, 112990181, 112994593.

## Other genes on the map
- DHRS11 (112987422): dehydrogenase/reductase SDR family member 11 [K22970; EC 1.1.1.62, 1.1.1.270]

This pathway is Steroid hormone biosynthesis - Dromaius novaehollandiae (emu).
KEGG pathway dne00140
Class: Metabolism > Lipid metabolism

## Modules complete in this genome
- Steroid hormone biosynthesis, cholesterol => pregnenolone => progesterone (M00107)
- C19/C18-Steroid hormone biosynthesis, pregnenolone => androstenedione => estrone (M00110)
- C19-Steroid hormone biosynthesis (androgen backdoor pathway), pregnenolone => androsterone => dihydrotestosterone (M00977)
- C19-Steroid hormone biosynthesis, pregnenolone => testosterone => dihydrotestosterone (M00976)
